Carbon fixation in photosynthetic organisms - Limosilactobacillus portuensis
KEGG pathway lpor00710
Organism: Limosilactobacillus portuensis (Prokaryotes > Bacteria > Bacilli > Limosilactobacillus)
Projected from a reference pathway through KEGG orthologs, so not all of it need apply to this organism.
Class: Metabolism > Energy metabolism

Reactions:
* 3-Phospho-D-glycerate => 3-Phospho-D-glyceroyl phosphate. ATP + 3-Phospho-D-glycerate <=> ADP + 3-Phospho-D-glyceroyl phosphate (R01512, EC 2.7.2.3). Catalysed by phosphoglycerate kinase: PRK60_07005.
* 3-Phospho-D-glyceroyl phosphate => D-Glyceraldehyde 3-phosphate. D-Glyceraldehyde 3-phosphate + Orthophosphate + NAD+ <=> 3-Phospho-D-glyceroyl phosphate + NADH + H+ (R01061, EC 1.2.1.12). Catalysed by glyceraldehyde 3-phosphate dehydrogenase (phosphorylating): gap (PRK60_07010).
* D-Glyceraldehyde 3-phosphate <=> Glycerone phosphate (R01015, EC 5.3.1.1). Catalysed by triosephosphate isomerase (TIM): tpiA (PRK60_04320), tpiA (PRK60_07000).
* D-Ribose 5-phosphate <=> D-Ribulose 5-phosphate (R01056, EC 5.3.1.6). Catalysed by ribose 5-phosphate isomerase A: rpiA (PRK60_07850).
* D-Xylulose 5-phosphate => D-Ribulose 5-phosphate. D-Ribulose 5-phosphate <=> D-Xylulose 5-phosphate (R01529, EC 5.1.3.1). Catalysed by ribulose-phosphate 3-epimerase: rpe (PRK60_03520).
